ORGLA01G0040900 targets (part 3 of 15)
Oryza glaberrima, PlantRegMap

Genes with the motif in their promoter, continued:
ORGLA01G0071100, ORGLA01G0213600, ORGLA01G0076800, ORGLA08G0179100, EPlOGLG00000026668, ORGLA08G0210100, EPlOGLG00000014519, ORGLA08G0199900, EPlOGLG00000018865, ORGLA02G0257000, EPlOGLG00000032412, ORGLA04G0250700, ORGLA04G0154600, ORGLA05G0108000, ORGLA01G0399000, EPlOGLG00000027180, ORGLA11G0153100, ORGLA09G0000200, ORGLA01G0395500, EPlOGLG00000029900, EPlOGLG00000034310, EPlOGLG00000020275, EPlOGLG00000020828, ORGLA03G0091100, ORGLA03G0255900,
ORGLA06G0257600, ORGLA03G0233900, ORGLA05G0170400, ORGLA09G0064300, ORGLA04G0247600, EPlOGLG00000034051, ORGLA03G0111000, EPlOGLG00000018631, ORGLA09G0017500, ORGLA11G0166700, ORGLA03G0104000, ORGLA01G0022300, ORGLA10G0136000, ORGLA01G0003200, EPlOGLG00000008394, ORGLA07G0256900, ORGLA04G0027400, ORGLA05G0192500, EPlOGLG00000018727, ORGLA11G0038400, ORGLA02G0143500, ORGLA02G0149200, EPlOGLG00000001910, ORGLA07G0074300, EPlOGLG00000026739,
EPlOGLG00000034877, ORGLA11G0151200, ORGLA03G0335700, ORGLA01G0062400, ORGLA12G0029600, ORGLA12G0106200, EPlOGLG00000030119, ORGLA11G0064700, EPlOGLG00000029648, ORGLA03G0154100, EPlOGLG00000003725, ORGLA01G0227700, ORGLA08G0147300, EPlOGLG00000004477, ORGLA03G0380300, EPlOGLG00000018623, ORGLA12G0125700, ORGLA07G0073000, ORGLA01G0242400, ORGLA03G0410400, EPlOGLG00000023451, ORGLA06G0010600, ORGLA02G0145300, ORGLA01G0262000, ORGLA07G0185100,
EPlOGLG00000023650, EPlOGLG00000033433, EPlOGLG00000004438, ORGLA01G0148600, ORGLA07G0206500, ORGLA11G0152900, ORGLA03G0178300, ORGLA06G0222900, ORGLA02G0034200, ORGLA01G0005900, EPlOGLG00000001820, ORGLA07G0115500, ORGLA12G0053400, ORGLA11G0082700, ORGLA06G0052400, ORGLA03G0350000, ORGLA09G0164600, ORGLA06G0002800, ORGLA01G0316900, ORGLA04G0067900, ORGLA05G0235400, ORGLA05G0121100, EPlOGLG00000007243, EPlOGLG00000029866, ORGLA07G0095200,
ORGLA03G0320400, EPlOGLG00000019157, ORGLA08G0216900, ORGLA08G0113500, EPlOGLG00000003985, ORGLA08G0032600, ORGLA03G0061000, ORGLA01G0117300, ORGLA01G0284000, ORGLA03G0070000, ORGLA03G0035400, EPlOGLG00000032280, ORGLA01G0049000, ORGLA10G0168700, ORGLA11G0034800, ORGLA11G0159600, ORGLA03G0291600, EPlOGLG00000034450, EPlOGLG00000018929, EPlOGLG00000040694, ORGLA04G0119100, ORGLA03G0251000, ORGLA03G0405700, ORGLA05G0039300, ORGLA02G0143300,
ORGLA02G0335300, EPlOGLG00000001660, ORGLA01G0373800, EPlOGLG00000008592, ORGLA02G0354700, ORGLA01G0225800, ORGLA08G0226100, ORGLA07G0051100, ORGLA02G0075600, ORGLA06G0081300, ORGLA05G0136000, EPlOGLG00000034438, EPlOGLG00000012002, ORGLA03G0127600, ORGLA07G0189400, ORGLA11G0011600, EPlOGLG00000015225, ORGLA05G0219000, ORGLA03G0155700, EPlOGLG00000034026, ORGLA04G0219800, EPlOGLG00000036475, ORGLA01G0294100, EPlOGLG00000010051, ORGLA11G0084200,
ORGLA01G0052700, ORGLA10G0060200, ORGLA12G0071700, ORGLA06G0038200, EPlOGLG00000006568, EPlOGLG00000014165, ORGLA06G0217100, ORGLA11G0113400, ORGLA04G0238800, ORGLA06G0051000, ORGLA12G0140400, ORGLA12G0115000, ORGLA03G0251500, EPlOGLG00000034379, ORGLA11G0031100, ORGLA06G0156300, ORGLA01G0051900, ORGLA04G0163400, EPlOGLG00000034023, ORGLA01G0165700, EPlOGLG00000027150, ORGLA05G0204300, ORGLA09G0077600, ORGLA01G0015800, ORGLA03G0153200,
ORGLA03G0091900, ORGLA08G0030800, ORGLA05G0217900, ORGLA02G0311000, ORGLA06G0200100, ORGLA04G0261600, ORGLA04G0053100, ORGLA01G0220800, EPlOGLG00000038924, ORGLA02G0177400, ORGLA02G0359200, ORGLA09G0129200, ORGLA01G0410700, ORGLA12G0142600, EPlOGLG00000033111, ORGLA11G0207300, ORGLA06G0210900, EPlOGLG00000018325, ORGLA02G0281000, ORGLA01G0328500, ORGLA05G0232500, ORGLA12G0033000, ORGLA10G0113800, ORGLA04G0275600, ORGLA11G0114700,
EPlOGLG00000032404, ORGLA04G0191100, ORGLA06G0222000, EPlOGLG00000020223, ORGLA10G0133100, ORGLA03G0032500, ORGLA07G0002600, ORGLA12G0010800, EPlOGLG00000007680, EPlOGLG00000019986, EPlOGLG00000012092, ORGLA12G0107000, ORGLA12G0085000, ORGLA03G0284700, ORGLA12G0056200, EPlOGLG00000036237, ORGLA08G0013700, ORGLA03G0277200, ORGLA12G0164500, ORGLA08G0130900, ORGLA05G0158000, ORGLA05G0094200, EPlOGLG00000003607, ORGLA10G0063600, ORGLA01G0297300,
EPlOGLG00000002343, ORGLA02G0242600, ORGLA07G0243000, ORGLA01G0046500, ORGLA09G0088300, ORGLA04G0180600, ORGLA06G0288500, ORGLA03G0007000, ORGLA07G0175600, ORGLA08G0102600, EPlOGLG00000031687, ORGLA08G0134600, ORGLA05G0068500, ORGLA03G0242900, EPlOGLG00000016760, ORGLA02G0294300, ORGLA12G0170200, EPlOGLG00000030770, ORGLA03G0121500, ORGLA02G0233400, EPlOGLG00000018858, ORGLA12G0053500, ORGLA02G0246000, EPlOGLG00000032332, ORGLA06G0138500,
ORGLA07G0103000, ORGLA06G0113000, ORGLA04G0190300, ORGLA03G0346900, ORGLA06G0208500, EPlOGLG00000024179, EPlOGLG00000023808, EPlOGLG00000025402, ORGLA11G0134500, ORGLA04G0100500, ORGLA01G0307900, ORGLA09G0041800, ORGLA04G0254800, ORGLA12G0044200, ORGLA11G0116000, EPlOGLG00000031752, ORGLA01G0109100, ORGLA05G0030700, ORGLA01G0292000, ORGLA11G0082100, EPlOGLG00000007183, ORGLA08G0146200, ORGLA08G0135200, ORGLA05G0213700, ORGLA01G0341700,
ORGLA03G0321400, ORGLA07G0143900, ORGLA01G0239700, ORGLA03G0356900, ORGLA03G0324200, ORGLA02G0154700, EPlOGLG00000040987, ORGLA01G0277900, ORGLA03G0355600, ORGLA07G0040400, ORGLA02G0282000, EPlOGLG00000019698, ORGLA11G0190100, ORGLA03G0376300, ORGLA05G0124400, ORGLA10G0090600, ORGLA04G0254400, ORGLA06G0226000, ORGLA01G0172200, ORGLA08G0229700, EPlOGLG00000024091, ORGLA12G0203300, ORGLA05G0247400, ORGLA12G0094600, ORGLA12G0170100,
ORGLA09G0078100, ORGLA06G0073200, ORGLA03G0362900, ORGLA12G0037000, ORGLA05G0013600, EPlOGLG00000028646, ORGLA01G0199500, ORGLA02G0123600, ORGLA03G0357600, EPlOGLG00000023440, EPlOGLG00000031802, EPlOGLG00000039395, ORGLA02G0028300, ORGLA08G0101700, ORGLA08G0173000, EPlOGLG00000019069, EPlOGLG00000019918, ORGLA08G0174000, EPlOGLG00000002368, EPlOGLG00000018795, ORGLA11G0154600, ORGLA03G0026600, EPlOGLG00000020900, ORGLA01G0327500, ORGLA02G0213000,
EPlOGLG00000031350, EPlOGLG00000037693, ORGLA09G0125900, ORGLA04G0109600, ORGLA07G0233700, EPlOGLG00000019713, ORGLA02G0209800, EPlOGLG00000019888, ORGLA04G0153700, ORGLA11G0074400, ORGLA01G0055700, ORGLA01G0171400, ORGLA01G0183500, ORGLA10G0119100, EPlOGLG00000032296, EPlOGLG00000001568, EPlOGLG00000016040, ORGLA01G0116600, ORGLA08G0067400, EPlOGLG00000030333, ORGLA06G0159200, ORGLA07G0091000, EPlOGLG00000025967, ORGLA03G0109500, ORGLA06G0217900,
ORGLA05G0112700, ORGLA01G0090000, ORGLA09G0058700, ORGLA07G0068700, ORGLA01G0395900, ORGLA03G0111500, EPlOGLG00000013423, EPlOGLG00000028013, EPlOGLG00000033801, ORGLA03G0322300, EPlOGLG00000020073, EPlOGLG00000014893, ORGLA04G0147700, EPlOGLG00000035345, ORGLA02G0348900, ORGLA06G0175600, ORGLA05G0097800, ORGLA12G0103100, ORGLA10G0098600, ORGLA04G0110900, ORGLA10G0139700, EPlOGLG00000031669, ORGLA05G0025600, ORGLA01G0251700, ORGLA03G0138200,
EPlOGLG00000037583, ORGLA01G0265000, EPlOGLG00000001901, EPlOGLG00000029591, ORGLA06G0289900, ORGLA12G0066000, EPlOGLG00000033366, ORGLA05G0049200, ORGLA11G0213500, ORGLA09G0012700, ORGLA04G0278500, ORGLA01G0080700, ORGLA01G0299800, EPlOGLG00000011291, ORGLA04G0090600, ORGLA04G0000100, ORGLA01G0267100, ORGLA09G0110500, EPlOGLG00000027929, ORGLA03G0299300, ORGLA02G0328700, EPlOGLG00000017943, ORGLA10G0008200, ORGLA11G0054900, EPlOGLG00000014008,
ORGLA08G0137600, ORGLA02G0254900, EPlOGLG00000027288, ORGLA05G0069800, EPlOGLG00000018301, ORGLA03G0208500, ORGLA07G0149800, EPlOGLG00000021154, ORGLA04G0252400, ORGLA04G0281300, ORGLA04G0039600, EPlOGLG00000022385, ORGLA10G0086900, EPlOGLG00000002684, EPlOGLG00000041040, ORGLA01G0257000, ORGLA06G0109500, ORGLA12G0206600, ORGLA02G0106700, EPlOGLG00000007113, EPlOGLG00000037687, ORGLA03G0134700, ORGLA02G0240100, ORGLA04G0030300, EPlOGLG00000040973,
ORGLA01G0225700, ORGLA03G0041500, ORGLA04G0126000, ORGLA12G0004400, ORGLA06G0188100, ORGLA10G0058000, ORGLA05G0030800, EPlOGLG00000033996, EPlOGLG00000020569, ORGLA01G0401000, ORGLA06G0067300, ORGLA07G0235000, EPlOGLG00000001175, ORGLA02G0044500, ORGLA12G0022400, ORGLA02G0284900, EPlOGLG00000040428, ORGLA06G0116200, ORGLA03G0168500, EPlOGLG00000023990, ORGLA11G0046300, ORGLA08G0159100, ORGLA04G0200500, ORGLA05G0084300, ORGLA08G0021500,
ORGLA02G0267600, ORGLA01G0102100, EPlOGLG00000030311, ORGLA08G0062600, ORGLA02G0342900, ORGLA02G0037600, ORGLA08G0173400, ORGLA05G0008000, ORGLA03G0295300, ORGLA02G0229100, ORGLA08G0128900, ORGLA12G0021800, ORGLA11G0044400, ORGLA02G0073200, ORGLA07G0149200, ORGLA03G0243000, ORGLA02G0299600, ORGLA05G0085900, ORGLA06G0069900, EPlOGLG00000038524, EPlOGLG00000038456, ORGLA11G0122200, ORGLA08G0011100, ORGLA06G0065200, ORGLA10G0054900,
EPlOGLG00000006082, EPlOGLG00000030857, ORGLA07G0032200, EPlOGLG00000030054, ORGLA05G0120600, ORGLA02G0075300, ORGLA02G0343700, EPlOGLG00000017421, ORGLA08G0117000, ORGLA06G0045200, ORGLA07G0175700, ORGLA07G0138600, EPlOGLG00000031580, ORGLA10G0146800, EPlOGLG00000039776, ORGLA09G0133900, ORGLA01G0264900, ORGLA01G0358100, EPlOGLG00000036359, ORGLA10G0057700, ORGLA07G0071000, ORGLA03G0136900, EPlOGLG00000028733, ORGLA01G0273000, ORGLA08G0093300,
ORGLA11G0136000, ORGLA07G0246200, ORGLA06G0079100, ORGLA08G0008800, ORGLA01G0059100, ORGLA02G0043200, ORGLA03G0370300, EPlOGLG00000005576, ORGLA05G0078700, EPlOGLG00000019694, ORGLA03G0388200, ORGLA01G0089300, ORGLA05G0200500, ORGLA03G0030800, EPlOGLG00000032423, EPlOGLG00000010638, EPlOGLG00000032432, ORGLA04G0270800, ORGLA03G0082400, ORGLA08G0227400, EPlOGLG00000021167, ORGLA12G0012600, ORGLA03G0177400, ORGLA03G0210900, ORGLA12G0040200,
ORGLA08G0050800, EPlOGLG00000002504, ORGLA05G0188700, ORGLA01G0186700, ORGLA01G0230400, ORGLA05G0174200, ORGLA06G0044000, ORGLA11G0173500, ORGLA06G0030300, ORGLA11G0154000, ORGLA11G0100100, ORGLA05G0214400, ORGLA03G0176000, ORGLA02G0136600, EPlOGLG00000033712, ORGLA05G0165000, ORGLA06G0166100, ORGLA03G0303600, ORGLA01G0388000, ORGLA03G0317600, ORGLA08G0092500, ORGLA03G0391500, EPlOGLG00000033824, ORGLA01G0214900, ORGLA06G0120200,
ORGLA06G0212400, ORGLA04G0069200, EPlOGLG00000018607, ORGLA07G0072700, EPlOGLG00000009036, ORGLA12G0148100, ORGLA01G0248900, EPlOGLG00000034428, ORGLA07G0210000, ORGLA09G0155900, EPlOGLG00000024468, ORGLA12G0011800, EPlOGLG00000033064, ORGLA08G0127300, ORGLA10G0038000, EPlOGLG00000015257, ORGLA01G0386800, ORGLA01G0178700, ORGLA04G0209000, ORGLA03G0049600, ORGLA02G0028600, ORGLA01G0112700, ORGLA12G0011100, ORGLA01G0096500, ORGLA10G0108600,
ORGLA02G0250900, ORGLA11G0126300, ORGLA10G0132600, ORGLA02G0209700, ORGLA09G0176300, ORGLA05G0167000, ORGLA01G0150600, ORGLA08G0184700, ORGLA03G0203800, ORGLA04G0127000, ORGLA05G0013500, ORGLA02G0193500, ORGLA04G0206900, ORGLA11G0178000, ORGLA04G0047700, ORGLA08G0041600, ORGLA11G0186100, EPlOGLG00000012778, EPlOGLG00000012893, ORGLA02G0056200, ORGLA11G0155900, ORGLA07G0154400, ORGLA06G0021300, ORGLA09G0057600, ORGLA10G0113700,
ORGLA11G0189300, EPlOGLG00000016577, ORGLA08G0191700, ORGLA10G0133900, ORGLA05G0107900, ORGLA01G0010500, ORGLA02G0157700, ORGLA09G0163200, EPlOGLG00000002201, ORGLA02G0098000, ORGLA02G0219700, ORGLA05G0221000, ORGLA03G0232300, ORGLA10G0103700, ORGLA03G0374600, ORGLA08G0056100, ORGLA02G0268200, EPlOGLG00000009841, EPlOGLG00000024514, EPlOGLG00000032495, EPlOGLG00000029245, EPlOGLG00000018837, ORGLA01G0246000, ORGLA06G0100800, ORGLA03G0121900,
EPlOGLG00000015604, ORGLA06G0235200, ORGLA10G0016600, ORGLA01G0018400, ORGLA03G0010400, EPlOGLG00000013228, ORGLA10G0003800, ORGLA03G0129200, ORGLA03G0318700, ORGLA07G0229800, ORGLA02G0231700, ORGLA08G0186100, ORGLA03G0115700, ORGLA03G0072000, ORGLA01G0350200, ORGLA01G0191300, ORGLA08G0008000, ORGLA01G0091000, ORGLA07G0147900, ORGLA09G0038200, ORGLA04G0009600, ORGLA12G0197300, ORGLA03G0297000, ORGLA03G0253300, ORGLA01G0041300,
ORGLA03G0372800, ORGLA03G0289200, EPlOGLG00000008338, ORGLA08G0101900, ORGLA04G0212400, EPlOGLG00000020011, ORGLA05G0105500, ORGLA02G0067000, ORGLA04G0244500, ORGLA02G0252200, ORGLA04G0099700, ORGLA04G0139300, ORGLA02G0183500, ORGLA10G0063400, ORGLA01G0005200, ORGLA01G0031400, ORGLA01G0126800, ORGLA09G0058800, ORGLA02G0119200, ORGLA12G0172900, ORGLA04G0198800, ORGLA02G0330000, ORGLA01G0174900, ORGLA04G0052100, ORGLA02G0101400,
ORGLA06G0034500, EPlOGLG00000020971, EPlOGLG00000016938, EPlOGLG00000012720, ORGLA10G0012600, ORGLA12G0065000, ORGLA01G0404000, ORGLA03G0133300, ORGLA04G0037200, ORGLA09G0109200, ORGLA07G0062600, ORGLA09G0035800, EPlOGLG00000031402, ORGLA01G0051500, ORGLA03G0220400, ORGLA03G0231200, EPlOGLG00000028891, ORGLA01G0408300, ORGLA08G0139000, ORGLA03G0377400, ORGLA02G0323900, ORGLA03G0326000, ORGLA04G0182900, ORGLA06G0285700, ORGLA02G0313900,
ORGLA12G0156300, ORGLA05G0206200, ORGLA12G0178100, ORGLA03G0253000, ORGLA01G0376400, ORGLA11G0145200, ORGLA09G0114000, EPlOGLG00000038157, ORGLA08G0046700, ORGLA03G0035600, ORGLA07G0222500, EPlOGLG00000031723, EPlOGLG00000040941, EPlOGLG00000035575, ORGLA11G0209000, ORGLA10G0078800, ORGLA10G0139900, ORGLA03G0105500, ORGLA08G0161200, EPlOGLG00000038529, ORGLA05G0069300, ORGLA07G0240400, ORGLA10G0082100, ORGLA02G0139600, EPlOGLG00000034423,
ORGLA04G0005300, ORGLA03G0181600, ORGLA06G0041100, ORGLA05G0022200, EPlOGLG00000024554, EPlOGLG00000010263, EPlOGLG00000032200, ORGLA06G0091900, EPlOGLG00000029622, ORGLA02G0124500, ORGLA06G0207600, ORGLA07G0176800, ORGLA02G0127500, ORGLA10G0119300, ORGLA06G0006300, ORGLA05G0211200, ORGLA12G0005100, ORGLA03G0090900, EPlOGLG00000009355, ORGLA10G0165500, EPlOGLG00000018542, ORGLA10G0048200, EPlOGLG00000023332, ORGLA04G0114400, ORGLA12G0125400,
ORGLA05G0025300, ORGLA01G0078700, EPlOGLG00000002317, EPlOGLG00000028397, ORGLA01G0023500, EPlOGLG00000032311, EPlOGLG00000029579, ORGLA11G0129000, EPlOGLG00000016540, ORGLA01G0052500, ORGLA03G0359300, ORGLA08G0013100, ORGLA07G0139500, EPlOGLG00000034406, ORGLA03G0056300, ORGLA07G0248700, ORGLA09G0167300, ORGLA03G0304100, ORGLA08G0062900, ORGLA08G0027100, ORGLA03G0405000, ORGLA09G0034600, ORGLA07G0115100, EPlOGLG00000040911, EPlOGLG00000040152,
ORGLA07G0088100, ORGLA12G0084800, EPlOGLG00000032301, ORGLA05G0223000, ORGLA02G0194400, ORGLA03G0352600, ORGLA08G0201500, EPlOGLG00000032152, ORGLA06G0126600, EPlOGLG00000020203, ORGLA11G0047600, ORGLA01G0352300, ORGLA03G0311000, ORGLA11G0158900, EPlOGLG00000025431, ORGLA04G0100800, EPlOGLG00000034047, EPlOGLG00000025939, ORGLA01G0245400, ORGLA02G0238300, ORGLA12G0003500, ORGLA10G0135800, EPlOGLG00000034458, ORGLA01G0406400, EPlOGLG00000018567,
EPlOGLG00000000746, ORGLA03G0187000, ORGLA07G0096900, ORGLA01G0004800, ORGLA01G0269200, ORGLA07G0104200, ORGLA06G0020200, ORGLA11G0202100, EPlOGLG00000031914, ORGLA05G0090100, ORGLA11G0009100, EPlOGLG00000001679, EPlOGLG00000040042, ORGLA07G0154100, ORGLA01G0338100, EPlOGLG00000011100, ORGLA01G0047700, ORGLA10G0080600, ORGLA07G0042900, ORGLA06G0284200, ORGLA07G0175500, ORGLA07G0165500, ORGLA02G0321000, ORGLA01G0189300, ORGLA04G0153500,
ORGLA02G0041400, EPlOGLG00000025620, EPlOGLG00000036143, ORGLA10G0138700, ORGLA04G0015400, EPlOGLG00000019962, ORGLA01G0374600, ORGLA07G0166300, ORGLA01G0323100, ORGLA03G0030100, ORGLA01G0197000, ORGLA04G0229500, EPlOGLG00000013346, ORGLA08G0027400, ORGLA01G0064000, EPlOGLG00000033523, ORGLA06G0069800, ORGLA01G0032400, ORGLA03G0046200, ORGLA09G0045100, ORGLA06G0057100, ORGLA09G0143900, ORGLA06G0127700, EPlOGLG00000005942, ORGLA12G0140500,
ORGLA11G0089000, ORGLA01G0221200, ORGLA03G0041300, EPlOGLG00000002519, ORGLA04G0116700, ORGLA07G0232400, ORGLA04G0046000, ORGLA06G0204300, EPlOGLG00000033678, ORGLA04G0072700, ORGLA01G0149900, ORGLA04G0273700, ORGLA11G0156500, ORGLA12G0046600, ORGLA08G0017900, ORGLA10G0133400, EPlOGLG00000026313, ORGLA05G0049800, ORGLA02G0315800, EPlOGLG00000024355, ORGLA07G0157900, ORGLA08G0081400, ORGLA07G0162600, ORGLA03G0230300, ORGLA06G0182800,
ORGLA05G0235700, ORGLA06G0295300, ORGLA06G0055100, ORGLA12G0034000, EPlOGLG00000025451, ORGLA09G0074800, ORGLA05G0228900, ORGLA09G0097100, ORGLA03G0339800, ORGLA05G0082600, EPlOGLG00000004979, ORGLA01G0313500, ORGLA07G0179900, ORGLA02G0268100, ORGLA07G0095500, ORGLA06G0250900, ORGLA03G0008200, ORGLA06G0074500, ORGLA01G0047800, ORGLA09G0144500, ORGLA12G0056000, EPlOGLG00000033047, ORGLA06G0096500, EPlOGLG00000001859, EPlOGLG00000041179,
ORGLA01G0022200, ORGLA03G0040100, ORGLA06G0064900, EPlOGLG00000016504, ORGLA08G0094400, ORGLA04G0017000, ORGLA10G0093000, EPlOGLG00000006279, ORGLA09G0086400, EPlOGLG00000033432, EPlOGLG00000026719, ORGLA06G0066600, ORGLA09G0071300, ORGLA04G0011300, ORGLA09G0092200, ORGLA06G0204600, ORGLA08G0091800, ORGLA07G0105400, ORGLA04G0015700, ORGLA04G0278100, EPlOGLG00000002555, ORGLA05G0209200, ORGLA03G0066700, ORGLA08G0232200, EPlOGLG00000032329,
EPlOGLG00000010223, ORGLA02G0315000, ORGLA12G0155400, ORGLA07G0124100, EPlOGLG00000026952, ORGLA09G0180200, ORGLA03G0020600, ORGLA11G0091800, ORGLA10G0030800, ORGLA03G0018100, ORGLA02G0014100, ORGLA04G0164800, ORGLA09G0068600, EPlOGLG00000029193, ORGLA10G0045100, ORGLA02G0246400, ORGLA08G0042600, ORGLA08G0188100, ORGLA05G0041000, EPlOGLG00000041103, ORGLA03G0033100, ORGLA05G0131400, ORGLA08G0040700, ORGLA10G0047700, EPlOGLG00000032206,
ORGLA05G0099300, ORGLA02G0071700, ORGLA07G0137100, ORGLA01G0027800, ORGLA07G0058300, ORGLA07G0178100, ORGLA07G0141200, ORGLA01G0000500, ORGLA01G0359600, EPlOGLG00000004024, ORGLA04G0260500, EPlOGLG00000004449, EPlOGLG00000001173, ORGLA09G0169200, ORGLA01G0133000, ORGLA04G0157300, ORGLA03G0331500, ORGLA03G0293700, ORGLA06G0106500, ORGLA04G0261900, ORGLA04G0260600, ORGLA01G0022400, ORGLA03G0183300, ORGLA09G0129000, ORGLA02G0036800,
ORGLA06G0067800, EPlOGLG00000038179, ORGLA05G0163700, ORGLA02G0072400, ORGLA03G0066200, EPlOGLG00000032656, EPlOGLG00000032324, ORGLA06G0005000, EPlOGLG00000033093, ORGLA07G0169300, EPlOGLG00000005083, ORGLA01G0359700, ORGLA08G0128600, ORGLA06G0231200, ORGLA05G0228000, EPlOGLG00000034168, ORGLA05G0012300, ORGLA01G0267200, ORGLA02G0289100, ORGLA03G0386400, ORGLA07G0174400, ORGLA03G0285700, ORGLA12G0067900, ORGLA08G0115700, ORGLA03G0304600,
ORGLA09G0019900, ORGLA02G0312900, EPlOGLG00000016532, ORGLA01G0086400, ORGLA03G0385900, ORGLA11G0124600, ORGLA10G0067600, ORGLA08G0002900, ORGLA09G0140400, ORGLA01G0114100, ORGLA03G0356400, ORGLA03G0114600, ORGLA06G0003800, ORGLA03G0272800, ORGLA07G0141700, ORGLA04G0234000, ORGLA06G0055000, EPlOGLG00000019167, EPlOGLG00000019583, ORGLA04G0263300, EPlOGLG00000034769, ORGLA03G0036700, ORGLA09G0173000, ORGLA01G0302900, ORGLA01G0228800,
ORGLA06G0167700, ORGLA01G0148800, EPlOGLG00000026325, EPlOGLG00000018588, ORGLA11G0125500, ORGLA04G0255800, ORGLA03G0092900, ORGLA01G0380400, ORGLA06G0195400, ORGLA04G0166000, ORGLA05G0125600, ORGLA01G0318400, EPlOGLG00000001974, ORGLA06G0189700, EPlOGLG00000038187, ORGLA04G0186200, ORGLA02G0112200, ORGLA11G0175300, ORGLA11G0095000, EPlOGLG00000023966, ORGLA01G0265800, ORGLA01G0144000, ORGLA12G0089700, EPlOGLG00000032309, ORGLA09G0057100,
ORGLA07G0000200, ORGLA05G0243300, ORGLA05G0124100, ORGLA04G0153200, EPlOGLG00000036174, ORGLA07G0200700, ORGLA02G0227200, EPlOGLG00000012257, ORGLA05G0234600, EPlOGLG00000041021, EPlOGLG00000036561, ORGLA01G0279200, ORGLA12G0124300, ORGLA04G0102400, ORGLA01G0367900, ORGLA01G0329200, ORGLA10G0109000, EPlOGLG00000039497, ORGLA02G0341300, EPlOGLG00000025437, EPlOGLG00000037306, ORGLA07G0225400, ORGLA04G0099000, EPlOGLG00000003618, ORGLA11G0136300,
ORGLA12G0149600, ORGLA03G0349300, EPlOGLG00000012546, ORGLA10G0091900, ORGLA01G0272100, EPlOGLG00000025930, ORGLA06G0073400, ORGLA01G0051100, ORGLA09G0048500, ORGLA06G0190300, ORGLA03G0416300, EPlOGLG00000001154, ORGLA08G0227600, ORGLA02G0300400, EPlOGLG00000003090, ORGLA08G0139500, ORGLA06G0265300, ORGLA05G0095700, ORGLA10G0053500, EPlOGLG00000038906, EPlOGLG00000025467, ORGLA01G0106900, ORGLA06G0192000, ORGLA09G0157900, EPlOGLG00000022088,
ORGLA12G0124500, ORGLA03G0041000, ORGLA06G0152500, ORGLA02G0143400, EPlOGLG00000020665, EPlOGLG00000033715, ORGLA12G0130400, ORGLA05G0197400, EPlOGLG00000017726, ORGLA09G0125000, EPlOGLG00000034320, ORGLA02G0093200, EPlOGLG00000001593, ORGLA08G0181300, ORGLA03G0252500, ORGLA06G0104300, ORGLA08G0199700, ORGLA01G0037100, EPlOGLG00000032424, ORGLA02G0007100, EPlOGLG00000001221, ORGLA03G0354300, ORGLA09G0111400, ORGLA07G0117700, ORGLA04G0109900,
ORGLA11G0199700, ORGLA11G0039500, ORGLA10G0000400, ORGLA07G0170300, ORGLA09G0145800, ORGLA04G0079200, ORGLA01G0398900, ORGLA12G0144000, EPlOGLG00000024626, ORGLA05G0078300, ORGLA10G0000300, ORGLA04G0088900, EPlOGLG00000037562, ORGLA03G0155600, ORGLA09G0117000, EPlOGLG00000027732, ORGLA07G0187400, ORGLA11G0100500, ORGLA04G0174700, EPlOGLG00000026716, ORGLA02G0013200, ORGLA09G0158400, EPlOGLG00000038655, ORGLA04G0255500, ORGLA12G0092400,
ORGLA01G0086700, ORGLA01G0106300, EPlOGLG00000018470, ORGLA06G0077800, ORGLA08G0042900, ORGLA07G0108000, EPlOGLG00000025267, ORGLA04G0047600, ORGLA04G0231800, EPlOGLG00000025441, ORGLA08G0067200, ORGLA07G0189600, ORGLA01G0308600, ORGLA02G0238100, EPlOGLG00000030777, ORGLA04G0101500, EPlOGLG00000041075, ORGLA06G0177700, ORGLA12G0165100, ORGLA01G0249500, ORGLA01G0057500, ORGLA03G0096200, ORGLA10G0141600, ORGLA08G0040100, ORGLA07G0053700,
ORGLA04G0097400, ORGLA10G0151700, EPlOGLG00000027064, ORGLA02G0302500, ORGLA08G0211100, EPlOGLG00000017613, EPlOGLG00000025457, ORGLA08G0152200, ORGLA08G0172500, EPlOGLG00000041055, ORGLA03G0318300, ORGLA04G0280300, EPlOGLG00000039721, ORGLA01G0364300, ORGLA07G0216100, ORGLA05G0015400, ORGLA07G0035300, ORGLA06G0194700, EPlOGLG00000038894, ORGLA07G0243900, ORGLA09G0115800, EPlOGLG00000023654, EPlOGLG00000026533, ORGLA01G0325900, ORGLA08G0119600,
EPlOGLG00000038412, ORGLA01G0094800, ORGLA07G0147100, ORGLA12G0172000, ORGLA07G0229500, EPlOGLG00000009933, ORGLA11G0069400, EPlOGLG00000029782, ORGLA12G0054900, ORGLA02G0184900, ORGLA12G0043200, ORGLA03G0114700, ORGLA03G0269100, ORGLA02G0251300, ORGLA01G0394300, ORGLA07G0016300, ORGLA08G0197200, ORGLA07G0224400, ORGLA10G0078600, ORGLA08G0022600, ORGLA11G0115300, EPlOGLG00000034473, ORGLA04G0132800, ORGLA02G0061100, EPlOGLG00000031396,
ORGLA03G0231500, ORGLA09G0118700, ORGLA08G0236700, ORGLA02G0231800, ORGLA05G0121200, ORGLA04G0074400, ORGLA05G0233300, EPlOGLG00000034695, ORGLA03G0110000, ORGLA08G0032200, ORGLA02G0112500, EPlOGLG00000025325, EPlOGLG00000021812, ORGLA03G0119400, ORGLA03G0401400, ORGLA03G0111800, ORGLA12G0118300, ORGLA04G0210100, ORGLA01G0079000, ORGLA11G0059100, ORGLA05G0230000, ORGLA03G0004200, EPlOGLG00000004327, ORGLA06G0093100, ORGLA08G0092300,
ORGLA01G0232100, ORGLA03G0109000, ORGLA01G0026100, ORGLA05G0194300, ORGLA01G0170200, ORGLA07G0157000, ORGLA10G0084500, ORGLA01G0385000, ORGLA04G0011400, ORGLA03G0284400, EPlOGLG00000018820, ORGLA03G0374400, ORGLA08G0200400, ORGLA02G0180100, ORGLA11G0180100, ORGLA12G0020900, ORGLA08G0136200, ORGLA02G0025100, ORGLA04G0281900, ORGLA05G0151500, EPlOGLG00000020467, ORGLA06G0160400, ORGLA06G0297400, ORGLA04G0182200, ORGLA01G0160800,
ORGLA12G0068200, ORGLA04G0264900, EPlOGLG00000019131, ORGLA11G0117700, ORGLA10G0147900, ORGLA05G0174800, ORGLA05G0055600, ORGLA01G0350700, ORGLA06G0283100, ORGLA04G0128100, EPlOGLG00000036075, ORGLA09G0065500, ORGLA12G0047500, EPlOGLG00000011235, EPlOGLG00000028171, ORGLA05G0008700, ORGLA03G0015000, ORGLA01G0067000, ORGLA06G0120300, EPlOGLG00000019615, ORGLA03G0069200, ORGLA03G0098500, ORGLA01G0029900, EPlOGLG00000015978, ORGLA05G0012200,
EPlOGLG00000020032, EPlOGLG00000011772, ORGLA12G0159400, ORGLA01G0125600, EPlOGLG00000038693, EPlOGLG00000001795, ORGLA10G0148900, ORGLA06G0121800, ORGLA06G0104400, ORGLA03G0297200, ORGLA07G0193600, EPlOGLG00000028929, ORGLA04G0128700, ORGLA08G0142500, EPlOGLG00000025492, ORGLA06G0090400, ORGLA02G0266400, ORGLA05G0049600, ORGLA10G0003700, ORGLA12G0064400, ORGLA03G0026500, ORGLA03G0161100, ORGLA03G0136500, ORGLA07G0188200, ORGLA08G0129500,
ORGLA11G0031000, EPlOGLG00000020289, ORGLA02G0256900, ORGLA06G0275900, EPlOGLG00000040583, ORGLA09G0087700, ORGLA02G0088000, ORGLA02G0106600, EPlOGLG00000028729, EPlOGLG00000040952, ORGLA01G0350500, ORGLA10G0069700, ORGLA01G0148100, ORGLA06G0244800, ORGLA02G0327800, ORGLA03G0261700, ORGLA08G0105700, ORGLA12G0010300, ORGLA04G0096800, ORGLA05G0063000, EPlOGLG00000018611, EPlOGLG00000033642, ORGLA12G0091100, ORGLA06G0187200, ORGLA05G0115800,
ORGLA03G0159300, ORGLA06G0049200, EPlOGLG00000028979, ORGLA07G0253800, ORGLA03G0137300, ORGLA10G0069800, ORGLA04G0240700, ORGLA02G0125900, ORGLA11G0114100, ORGLA04G0218700, ORGLA08G0108000, ORGLA02G0293100, ORGLA03G0199900, EPlOGLG00000012687, ORGLA02G0221400, EPlOGLG00000003296, ORGLA04G0167900, EPlOGLG00000037197, ORGLA08G0149100, ORGLA09G0079300, ORGLA03G0295400, ORGLA07G0002000, ORGLA08G0168100, ORGLA05G0047800, ORGLA04G0054400,
ORGLA01G0346200, EPlOGLG00000035903, ORGLA06G0045900, ORGLA12G0139100, ORGLA01G0017800, ORGLA04G0135800, ORGLA12G0155700, EPlOGLG00000010712, EPlOGLG00000034405, ORGLA03G0229200, EPlOGLG00000015258, ORGLA12G0191900, ORGLA10G0020600, ORGLA05G0171300, ORGLA07G0076600, ORGLA03G0053500, ORGLA09G0120700, ORGLA04G0113000, ORGLA12G0021600, ORGLA05G0176100, ORGLA05G0102100, ORGLA01G0103000, EPlOGLG00000020959, ORGLA03G0403900, ORGLA10G0011500,
EPlOGLG00000007892, ORGLA03G0161700, ORGLA02G0190900, EPlOGLG00000029964, ORGLA04G0011500, ORGLA01G0187500, ORGLA08G0217600, ORGLA08G0177200, ORGLA02G0076000, EPlOGLG00000001856, ORGLA04G0186800, ORGLA11G0005600, EPlOGLG00000020874, ORGLA05G0073200, ORGLA08G0130100, ORGLA09G0033000, ORGLA03G0174600, EPlOGLG00000022618, EPlOGLG00000011331, ORGLA03G0037200, EPlOGLG00000002310, ORGLA09G0040700, EPlOGLG00000023614, ORGLA07G0054700, ORGLA01G0257300,
ORGLA07G0150000, ORGLA01G0281200, ORGLA03G0009000, EPlOGLG00000018610, ORGLA02G0084300, ORGLA08G0067500, EPlOGLG00000019254, ORGLA07G0017200, ORGLA01G0125400, EPlOGLG00000034334, ORGLA06G0095600, ORGLA01G0204200, ORGLA03G0082300, ORGLA09G0129900, ORGLA04G0266900, ORGLA03G0122700, ORGLA09G0061200, ORGLA02G0270100, EPlOGLG00000016285, ORGLA09G0148900, ORGLA10G0049500, EPlOGLG00000012625, EPlOGLG00000033541, ORGLA07G0230200, ORGLA05G0036800,
ORGLA08G0010700, ORGLA02G0015900, ORGLA12G0164700, EPlOGLG00000013390, EPlOGLG00000031167, ORGLA02G0247600, EPlOGLG00000038657, ORGLA01G0115400, ORGLA06G0012400, ORGLA09G0058400, ORGLA02G0344100, ORGLA11G0003400, EPlOGLG00000008473, ORGLA06G0003700, EPlOGLG00000038649, ORGLA01G0061900, ORGLA07G0071500, ORGLA10G0126200, ORGLA10G0084300, ORGLA04G0078800, ORGLA04G0215900, ORGLA11G0161600, ORGLA06G0054200, EPlOGLG00000022078, ORGLA01G0105000,
ORGLA10G0135400, ORGLA03G0157100, ORGLA04G0165800, ORGLA06G0155500, ORGLA07G0093700, EPlOGLG00000031533, ORGLA07G0217600, ORGLA04G0281600, ORGLA01G0248800, ORGLA06G0231900, ORGLA12G0114400, ORGLA02G0089100, ORGLA05G0077500, EPlOGLG00000025995, ORGLA07G0009600, ORGLA06G0216800, ORGLA01G0363500, Ogl12g0089G06_4, EPlOGLG00000001252, ORGLA03G0308900, EPlOGLG00000001215, EPlOGLG00000002728, EPlOGLG00000018618, MCM7, ORGLA04G0131800
